Organism: Methanosarcina mazei Go1, genome GCF_000007065.1 (Euryarchaeota); 15 of 21 orthologous groups of one pathway present.

- RpsB, Ribosomal protein S2 (COG0052): MM_RS09130 (WP_015412069.1, 246 aa)
- RpsC, Ribosomal protein S3 (COG0092): MM_RS11030 (WP_011034061.1, 307 aa)
- RpsD, Ribosomal protein S4 or related protein (COG0522): MM_RS11165 (WP_011034087.1, 219 aa)
- RpsE, Ribosomal protein S5 (COG0098): MM_RS11100 (WP_011034075.1, 209 aa)
- RpsG, Ribosomal protein S7 (COG0049): MM_RS11740 (WP_011034193.1, 189 aa)
- RpsH, Ribosomal protein S8 (COG0096): MM_RS11075 (WP_011034070.1, 130 aa)
- RpsI, Ribosomal protein S9 (COG0103): MM_RS09110 (WP_011033697.1, 134 aa)
- RpsJ, Ribosomal protein S10 (COG0051): MM_RS11725 (WP_011021276.1, 102 aa)
- RpsK, Ribosomal protein S11 (COG0100): MM_RS11170 (WP_011034088.1, 126 aa)
- RpsL, Ribosomal protein S12 (COG0048): MM_RS11745 (WP_011034194.1, 142 aa)
- RpsM, Ribosomal protein S13 (COG0099): MM_RS11160 (WP_011034086.1, 162 aa)
- RpsN, Ribosomal protein S14 (COG0199): MM_RS11070 (WP_011034069.1, 50 aa)
- RpsO, Ribosomal protein S15P/S13E (COG0184): MM_RS10710 (WP_011033998.1, 152 aa)
- RpsQ, Ribosomal protein S17 (COG0186): MM_RS11045 (WP_011034064.1, 109 aa)
- RpsS, Ribosomal protein S19 (COG0185): MM_RS11020 (WP_011034059.1, 136 aa)
Not found in this genome: RpsA (COG0539), RpsF (COG0360), RpsP (COG0228), RpsR (COG0238), RpsT (COG0268), RpsU (COG0828)

Pathway or system: Ribosome 30S subunit.
